Organism: Brassica rapa
Source: MapMan bin assignment (PLAZA 5.0)

Genes assigned to this bin (1):
- BraA09t38165Z

MapMan bin: RNA biosynthesis > RNA polymerase II-dependent transcription > transcription co-activation > MEDIATOR complex > tail module > component MED16
Identifier: 15.3.4.4.3.6
Parent bin: RNA biosynthesis > RNA polymerase II-dependent transcription > transcription co-activation > MEDIATOR complex > tail module
